L-proline biosynthesis in Boudabousia tangfeifanii

Class: Amino-acid biosynthesis. Proteins placed by automatic annotation (unreviewed entries).

Sub-pathway: L-proline from L-glutamate 5-semialdehyde
Step 1 of 1: pyrroline-5-carboxylate reductase (EC 1.5.1.2). Genes: proC (BK816_06195, A0A1D9MKW8)
  L-proline + NADP(+) = (S)-1-pyrroline-5-carboxylate + NADPH + 2 H(+) [RHEA:14109]
  L-proline + NAD(+) = (S)-1-pyrroline-5-carboxylate + NADH + 2 H(+) [RHEA:14105]
